Organism: Zea mays B73
Source: MaizeGDB_E2P2_B73 E2P2 pathway table (computationally predicted pathway/genome database)

Reactions in order:
1. D-glucopyranose 6-phosphate <=> α-D-glucopyranose 1-phosphate (EC 5.4.2.2)
   enzyme: phosphoglucomutase (alpha-D-glucose-1,6-bisphosphate-dependent), encoded by Zm00001eb054980, Zm00001eb159720, Zm00001eb216260, Zm00001eb274530, Zm00001eb274560, Zm00001eb306410, Zm00001eb308980, Zm00001eb328120, Zm00001eb442280
2. dTTP + α-D-glucopyranose 1-phosphate + H+ => dTDP-α-D-glucose + diphosphate (EC 2.7.7.24)
   no enzyme is linked to this step in the database
3. dTDP-α-D-glucose => H2O + dTDP-4-dehydro-6-deoxy-α-D-glucopyranose (EC 4.2.1.46)
   enzyme: dTDP-glucose 4,6-dehydratase, encoded by Zm00001eb261910
4. dTDP-4-dehydro-6-deoxy-α-D-glucopyranose => dTDP-4-dehydro-β-L-rhamnose (EC 5.1.3.13)
   enzyme: dTDP-4-dehydrorhamnose 3,5-epimerase, encoded by Zm00001eb250610
5. dTDP-4-dehydro-β-L-rhamnose + NADPH + H+ => dTDP-β-L-rhamnose + NADP+ (EC 1.1.1.133)
   enzyme: dTDP-4-dehydrorhamnose reductase, encoded by Zm00001eb250610

Genes (11): Zm00001eb054980, Zm00001eb159720, Zm00001eb216260, Zm00001eb274530, Zm00001eb274560, Zm00001eb306410, Zm00001eb308980, Zm00001eb328120, Zm00001eb442280, Zm00001eb261910, Zm00001eb250610

This is the pathway dTDP-L-rhamnose biosynthesis

Identifier: DTDPRHAMSYN-PWY
Pathway class: dTDP-sugar Biosynthesis
Evidence in the reference record: experimental

Summary (from the reference record of this pathway):
β-L-rhamnopyranose is a deoxysugar that functions as a building block of the glycan component of the lipopolysaccharide present in ECA, the enterobacterial common antigen, and of the O-antigens of many bacterial species [PMID 11114506, 14670712]. L-rhamnose is also a component of the plant cell wall pectic polysaccharides rhamnogalacturonan type I and rhamnogalacturonan type II and is present in diverse plant secondary metabolites including anthocyanins, flavonoids and triterpenoids. L-rhamnose has also been observed in archaebacteria. For example, it is the terminal saccharide of the tetrasaccharide attached to the surface (S)-layer glycoprotein Asn-498 of the halophilic archaeon Haloferax volcanii [PMID 22029420, 24194539, 24831810]. Some bacteria such as the actinomycete Saccharopolyspora spinosa also utilize β-L-rhamnopyranose as a component of secondary metabolites (see spinosyn A biosynthesis for an example) [PMID 11544225] [PMID 19126547]. Like most deoxysugars, β-L-rhamnopyranose is synthesized in the activated form of a nucleotide sugar - dTDP-β-L-rhamnose. However, at least in some plants, such as mung bean (Vigna radiata), both dTDP-β-L-rhamnose and UDP-β-L-rhamnose act as sugar donors for the rhamnosylation of flavonoids [PMID 13864832]. Biosynthesis starts with α-D-glucopyranose 1-phosphate, which is activated by dTTP and converted to dTDP-4-dehydro-6-deoxy-α-D-glucopyranose in two steps. The first enzyme of the pathway, RmlA (RfbA) (EC 2.7.7.24), catalyzes the transfer of a thymidylmonophosphate nucleotide to α-D-glucopyranose 1-phosphate [PMID 11053865]. The second enzyme, RmlB (EC 4.2.1.46), catalyzes the oxidation of the C4 hydroxyl group of the sugar, followed by dehydration [PMID 10666612, 11243820]. These two steps are common in the synthesis of many modified sugars used for O-antigen synthesis (see superpathway of dTDP-glucose-derived O-antigen building blocks biosynthesis). dTDP-4-dehydro-6-deoxy-α-D-glucopyranose is then converted to dTDP-4-dehydro-β-L-rhamnose by the action of RmlC (EC 5.1.3.13) [PMID 10089454, 10802738]. In most organisms this enzyme only participates in β-L-rhamnopyranose production, although in some streptomyces species it also participates in synthesis of dTDP-4-O-demethyl-β-L-noviose (see dTDP-4-O-demethyl-β-L-noviose biosynthesis) [PMID 15752721]. The final enzyme of this pathway, EC 1.1.1.133, dTDP-4-dehydrorhamnose reductase, reduces the carbon at the 4th position, resulting in β-L-rhamnopyranose [PMID 10666586]. The pathway is ubiquitous and highly conserved in both Gram-positive and Gram-negative bacteria. It is also found in plants, fungi, and lower eukaryotes [PMID 27009306]. The last two enzymatic activities (epimerase and reductase) are performed in plants by one bifunctional enzyme, NRS/ER [PMID 15020741].
